Neurotrophin signaling pathway - Hipposideros armiger (great roundleaf bat)
KEGG pathway hai04722
Organism: Hipposideros armiger (great roundleaf bat) (Eukaryotes > Animals > Mammals > Chiroptera)
The steps and any description are KEGG's general ones. This genome's genes are matched to them by orthology.
Class: Organismal Systems > Nervous system

Neurotrophins are a family of trophic factors involved in differentiation and survival of neural cells. The neurotrophin family consists of nerve growth factor (NGF), brain derived neurotrophic factor (BDNF), neurotrophin 3 (NT-3), and neurotrophin 4 (NT-4). Neurotrophins exert their functions through engagement of Trk tyrosine kinase receptors or p75 neurotrophin receptor (p75NTR). Neurotrophin/Trk signaling is regulated by connecting a variety of intracellular signaling cascades, which include MAPK pathway, PI-3 kinase pathway, and PLC pathway, transmitting positive signals like enhanced survival and growth. On the other hand, p75NTR transmits both positive and nagative signals. These signals play an important role for neural development and additional higher-order activities such as learning and memory.

## Interactions and regulation (reference wiring, genes placed by orthology)
* NGF activates NTRK1 and NGFR by binding.
* NTRK1 activates KIDINS220, SH2B2, SH2B3/SH2B1, SHC1 group (SHC1, SHC2, SHC3, SHC4) and IRS1 by phosphorylation.
* NTRK1 activates FRS2 and PLCG1/PLCG2.
* NTRK1 binds GRB2, ABL1 and 109388657 [MATK]/109388658 [MATK].
* FRS2 binds CRKL/CRK.
* CRKL/CRK binds RAPGEF1.
* RAPGEF1 activates RAP1A/RAP1B.
* RAP1A/RAP1B activates BRAF.
* BRAF activates MAP2K1/MAP2K2.
* MAP2K1/MAP2K2 activates MAPK3/MAPK1 by phosphorylation.
* MAPK3/MAPK1 activates RPS6KA2/RPS6KA1/RPS6KA3 and RPS6KA5 by phosphorylation.
* MAPK3/MAPK1 inhibits HRAS group (HRAS, KRAS, NRAS, 109385150 [HRAS]) by phosphorylation.
* HRAS group activates RAF1/BRAF and PIK3R3 group (PIK3R3, PIK3R2, PIK3R1, PIK3CA, PIK3CD, PIK3CB).
* HRAS group indirectly activates MAP3K3.
* HRAS group indirectly activates MAPK14 group (MAPK14, MAPK13, MAPK12, MAPK11) by phosphorylation.
* MAP3K3 activates MAP2K5 by phosphorylation.
* MAP2K5 activates MAPK7 by phosphorylation.
* MAPK7 activates RPS6KA2/RPS6KA1/RPS6KA3 by phosphorylation.
* RPS6KA2/RPS6KA1/RPS6KA3 activates ATF4 by phosphorylation.
* RPS6KA2/RPS6KA1/RPS6KA3 inhibits HRAS group by phosphorylation.
* ATF4 induces expression of BCL2.
* RAF1/BRAF activates MAP2K1/MAP2K2 by phosphorylation.
* MAPK14 group activates MAPKAPK2 by phosphorylation.
* MAPKAPK2 activates ATF4.
* PIK3R3 group activates AKT2 group (AKT2, AKT1, AKT3, 109385878 [AKT]) and PDPK1 via Phosphatidylinositol-3,4,5-trisphosphate.
* PDPK1 activates AKT2 group.
* AKT2 group indirectly phosphorylates NFKBIB/NFKBIA/NFKBIE.
* AKT2 group inhibits FOXO3, BAD and GSK3B by phosphorylation.
* FOXO3 induces expression of FASLG.
* NFKBIB/NFKBIA/NFKBIE dissociates from NFKB1/RELA.
* RPS6KA5 activates ATF4 by phosphorylation.
* KIDINS220 binds CRKL/CRK.
* SH2B3/SH2B1 binds GRB2.
* GRB2 binds SOS2/SOS1 and PTPN11/109391216 [PTPN11].
* PTPN11/109391216 [PTPN11] binds PIK3R3 group.
* SOS2/SOS1 activates HRAS group.
* SH2B2 binds GRB2.
* IRS1 activates PIK3R3 group.
* SHC1 group binds GAB1 and GRB2.
* GAB1 binds PIK3R3 group.
* PLCG1/PLCG2 activates PRKCD via Diacylglycerol.
* PLCG1/PLCG2 activates CALM3 group (CALM3, CALM1, CALM2, CALML6, 109380340 [CALM], 109383794 [CALM], 109383796 [CALM]) via Calcium cation.
* CALM3 group activates CAMK2G group (CAMK2G, CAMK2B, CAMK2A, CAMK2D, CAMK4).
* CAMK2G group indirectly activates ATF4.
* PRKCD activates MAP2K1/MAP2K2.
* NGFR binds ARHGDIB/ARHGDIG/ARHGDIA, PRDM4, MAGED1, TRAF6, ZNF274, RIPK2, IRAK1 group (IRAK1, VHL, IRAK3, IRAK4) and SORT1.
* NGFR inhibits RHOA.
* NGFR activates CDC42, RAC1 and BEX3.
* NGFR inhibits PIK3R3 group via N-Acylsphingosine.
* ARHGDIB/ARHGDIG/ARHGDIA activates RHOA.
* TRAF6 ubiquitinates ZNF274.
* TRAF6 activates MAPK8/MAPK9/109377948 [JNK].
* MAPK8/MAPK9/109377948 [JNK] activates JUN/109371257 [JUN] and TP53.
* TP53 activates BAX.
* BEX3 binds YWHAE.
* RAC1 activates MAP3K1 and MAP3K5.
* MAP3K5 activates MAP2K7.
* MAP2K7 activates MAPK8/MAPK9/109377948 [JNK].
* MAP3K1 activates MAP2K7.
* CDC42 activates MAP3K1 and MAP3K5.
* BDNF activates NTRK2/109374619 [NTRK2] and NGFR by binding.
* NTRK2/109374619 [NTRK2] activates SH2B2, SH2B3/SH2B1, SHC1 group and IRS1 by phosphorylation.
* NTRK2/109374619 [NTRK2] binds GRB2, ABL1 and 109388657 [MATK]/109388658 [MATK].
* NTRK2/109374619 [NTRK2] activates PLCG1/PLCG2.
* NTF4 activates NTRK2/109374619 [NTRK2] and NGFR by binding.
* NTF3 activates NTRK1, NTRK2/109374619 [NTRK2], NTRK3 and NGFR by binding.
* NTRK3 activates SH2B2, SH2B3/SH2B1, SHC1 group and IRS1 by phosphorylation.
* NTRK3 binds GRB2, ABL1 and 109388657 [MATK]/109388658 [MATK].
* NTRK3 activates PLCG1/PLCG2.
* TP73 inhibits TP53.
* The complex of IRAK1 group + TRAF6 indirectly activates IKBKB.
* IKBKB phosphorylates NFKBIB/NFKBIA/NFKBIE.

## Genes
* JUN (109371251): transcription factor AP-1 [K04448]
* 109371257: transcription factor AP-1 [K04448]
* CALM3 (109372230): calmodulin [K02183]
* NTRK2 (109372375): BDNF/NT-3 growth factors receptor-like [K04360; EC 2.7.10.1]
* NFKB1 (109372541): nuclear factor NF-kappa-B p105 subunit isoform X1 [K02580]
* CAMK2G (109372542): calcium/calmodulin-dependent protein kinase type II subunit gamma isoform X1 [K04515; EC 2.7.11.17]
* PIK3CA (109372681): phosphatidylinositol 4,5-bisphosphate 3-kinase catalytic subunit alpha isoform isoform X1 [K00922; EC 2.7.1.153]
* CAMK2B (109373019): calcium/calmodulin-dependent protein kinase type II subunit beta isoform X1 [K04515; EC 2.7.11.17]
* NTF3 (109373318): neurotrophin-3 isoform X1 [K04356]
* RAP1A (109373546): ras-related protein Rap-1A isoform X1 [K04353]
* PIK3R3 (109373811): phosphatidylinositol 3-kinase regulatory subunit gamma isoform X1 [K02649]
* RPS6KA2 (109373920): ribosomal protein S6 kinase alpha-2 [K04373; EC 2.7.11.1]
* MAPKAPK2 (109374513): MAP kinase-activated protein kinase 2 isoform X1 [K04443; EC 2.7.11.1]
* 109374619: BDNF/NT-3 growth factors receptor [K04360; EC 2.7.10.1]
* AKT2 (109374859): RAC-beta serine/threonine-protein kinase [K04456; EC 2.7.11.1]
* CAMK2A (109375001): calcium/calmodulin-dependent protein kinase type II subunit alpha isoform X1 [K04515; EC 2.7.11.17]
* SOS2 (109375221): son of sevenless homolog 2 [K03099]
* SORT1 (109375290): sortilin isoform X1 [K12388]
* HRAS (109375639): GTPase HRas isoform X1 [K02833]
* ZNF274 (109375694): neurotrophin receptor-interacting factor homolog isoform X1 [K12458]
* BEX3 (109376055): protein BEX3 [K12465]
* RHOA (109376114): transforming protein RhoA isoform X1 [K04513]
* CRKL (109376239): crk-like protein [K04438]
* SHC3 (109376923): SHC-transforming protein 3 [K17448]
* NRAS (109377015): GTPase NRas [K07828]
* MAPK7 (109377280): mitogen-activated protein kinase 7 isoform X1 [K04464; EC 2.7.11.24]
* MAGED1 (109377859): melanoma-associated antigen D1 [K12464]
* 109377948: mitogen-activated protein kinase 10 [K04440; EC 2.7.11.24]
* PLCG2 (109378365): 1-phosphatidylinositol 4,5-bisphosphate phosphodiesterase gamma-2 [K05859; EC 3.1.4.11]
* PLCG1 (109379925): 1-phosphatidylinositol 4,5-bisphosphate phosphodiesterase gamma-1 isoform X1 [K01116; EC 3.1.4.11]
* RAC1 (109380150): ras-related C3 botulinum toxin substrate 1 [K04392]
* MAP3K3 (109380266): mitogen-activated protein kinase kinase kinase 3 isoform X1 [K04421; EC 2.7.11.25]
* 109380340: calmodulin-like [K02183]
* NGFR (109380655): tumor necrosis factor receptor superfamily member 16 [K02583]
* ABL1 (109380669): tyrosine-protein kinase ABL1 isoform X1 [K06619; EC 2.7.10.2]
* RAPGEF1 (109380820): rap guanine nucleotide exchange factor 1 isoform X1 [K06277]
* AKT1 (109381083): RAC-alpha serine/threonine-protein kinase [K04456; EC 2.7.11.1]
* TRAF6 (109381153): TNF receptor-associated factor 6 isoform X1 [K03175; EC 2.3.2.27]
* PIK3CD (109381238): phosphatidylinositol 4,5-bisphosphate 3-kinase catalytic subunit delta isoform [K00922; EC 2.7.1.153]
* PSEN1 (109381602): presenilin-1 isoform X1 [K04505; EC 3.4.23.-]
* IRAK3 (109381681): interleukin-1 receptor-associated kinase 3 isoform X1 [K04732; EC 2.7.11.1]
* FRS2 (109381689): fibroblast growth factor receptor substrate 2 [K12461]
* RAP1B (109381707): ras-related protein Rap-1b isoform X1 [K07836]
* SH2B3 (109382249): SH2B adapter protein 3 isoform X1 [K12459]
* PTPN11 (109382264): LOW QUALITY PROTEIN: tyrosine-protein phosphatase non-receptor type 11 [K07293; EC 3.1.3.48]
* PIK3R2 (109382484): phosphatidylinositol 3-kinase regulatory subunit beta [K02649]
* CALM1 (109382670): calmodulin [K02183]
* RPS6KA5 (109382677): ribosomal protein S6 kinase alpha-5 isoform X1 [K04445; EC 2.7.11.1]
* PRDM4 (109382837): PR domain zinc finger protein 4 isoform X1 [K12463; EC 2.1.1.-]
* NFKBIE (109382858): NF-kappa-B inhibitor epsilon [K05872]
* ARHGDIB (109383122): rho GDP-dissociation inhibitor 2 isoform X1 [K12462]
* GRB2 (109383688): growth factor receptor-bound protein 2 isoform X1 [K04364]
* 109383794: calmodulin-like protein 3 [K02183]
* 109383796: calmodulin-like [K02183]
* NFKBIA (109383860): NF-kappa-B inhibitor alpha [K04734]
* BAD (109384256): bcl2-associated agonist of cell death [K02158]
* RELA (109384322): transcription factor p65 isoform X1 [K04735]
* RAF1 (109384548): RAF proto-oncogene serine/threonine-protein kinase isoform X1 [K04366; EC 2.7.11.1]
* SH2B2 (109385028): SH2B adapter protein 2 isoform X1 [K07193]
* FASLG (109385146): tumor necrosis factor ligand superfamily member 6 [K04389]
* 109385150: GTPase HRas-like [K02833]
* MAP2K5 (109385248): dual specificity mitogen-activated protein kinase kinase 5 isoform X1 [K04463; EC 2.7.12.2]
* MAP2K1 (109385252): dual specificity mitogen-activated protein kinase kinase 1 isoform X1 [K04368; EC 2.7.12.2]
* AKT3 (109385353): RAC-gamma serine/threonine-protein kinase isoform X1 [K04456; EC 2.7.11.1]
* SOS1 (109385471): son of sevenless homolog 1 isoform X1 [K03099]
* MAP3K5 (109385622): mitogen-activated protein kinase kinase kinase 5 [K04426; EC 2.7.11.25]
* MAP3K1 (109385705): mitogen-activated protein kinase kinase kinase 1 isoform X1 [K04416; EC 2.7.11.25]
* MAPK3 (109385803): mitogen-activated protein kinase 3 isoform X1 [K04371; EC 2.7.11.24]
* SH2B1 (109385860): SH2B adapter protein 1 isoform X1 [K12459]
* PDPK1 (109385875): 3-phosphoinositide-dependent protein kinase 1 [K06276; EC 2.7.11.1]
* 109385878: RAC-beta serine/threonine-protein kinase-like isoform X1 [K04456; EC 2.7.11.1]
* ARHGDIG (109385979): rho GDP-dissociation inhibitor 3 [K12462]
* IKBKB (109386279): inhibitor of nuclear factor kappa-B kinase subunit beta isoform X1 [K07209; EC 2.7.11.10]
* KIDINS220 (109386646): kinase D-interacting substrate of 220 kDa [K12460]
* RPS6KA1 (109386772): ribosomal protein S6 kinase alpha-1 isoform X1 [K04373; EC 2.7.11.1]
* CRK (109386906): adapter molecule crk isoform X1 [K04438]
* YWHAE (109386914): 14-3-3 protein epsilon isoform X1 [K06630]
* BDNF (109387036): brain-derived neurotrophic factor isoform X1 [K04355]
* VHL (109387293): von Hippel-Lindau disease tumor suppressor isoform X1 [K04731; EC 2.7.11.1]
* RIPK2 (109387588): receptor-interacting serine/threonine-protein kinase 2 [K08846; EC 2.7.11.1]
* GSK3B (109388396): glycogen synthase kinase-3 beta isoform X1 [K03083; EC 2.7.11.26]
* IRAK4 (109388403): interleukin-1 receptor-associated kinase 4 isoform X1 [K04733; EC 2.7.11.1]
* MAP2K2 (109388626): dual specificity mitogen-activated protein kinase kinase 2 [K04369; EC 2.7.12.2]
* 109388657: megakaryocyte-associated tyrosine-protein kinase isoform X1 [K08888; EC 2.7.10.2]
* 109388658: megakaryocyte-associated tyrosine-protein kinase-like isoform X1 [K08888; EC 2.7.10.2]
* KRAS (109389264): GTPase KRas isoform X1 [K07827]
* CALM2 (109389917): calmodulin [K02183]
* CAMK2D (109390284): calcium/calmodulin-dependent protein kinase type II subunit delta isoform X1 [K04515; EC 2.7.11.17]
* SHC2 (109390676): SHC-transforming protein 2 isoform X1 [K17447]
* BCL2 (109390784): apoptosis regulator Bcl-2 isoform X1 [K02161]
* NTF4 (109391022): neurotrophin-4 [K12457]
* BAX (109391068): apoptosis regulator BAX [K02159]
* CALML6 (109391149): calmodulin-like protein 6 [K02183]
* TP73 (109391198): tumor protein p73 isoform X1 [K10148]
* 109391216: tyrosine-protein phosphatase non-receptor type 11-like isoform X1 [K07293; EC 3.1.3.48]
* FOXO3 (109391421): forkhead box protein O3 [K09408]
* PSEN2 (109391446): presenilin-2 [K04522; EC 3.4.23.-]
* CAMK4 (109391534): calcium/calmodulin-dependent protein kinase type IV [K05869; EC 2.7.11.17]
* MAPK8 (109392215): mitogen-activated protein kinase 8 isoform X1 [K04440; EC 2.7.11.24]
* ATF4 (109392248): cyclic AMP-dependent transcription factor ATF-4 [K04374]
* MAPK9 (109392748): mitogen-activated protein kinase 9 [K04440; EC 2.7.11.24]
* NGF (109392809): beta-nerve growth factor [K02582]
* ARHGDIA (109392998): rho GDP-dissociation inhibitor 1 [K12462]
* GAB1 (109393101): GRB2-associated-binding protein 1 [K09593]
* NTRK1 (109393379): high affinity nerve growth factor receptor [K03176; EC 2.7.10.1]
* SHC1 (109393422): SHC-transforming protein 1 isoform X1 [K06279]
* PIK3CB (109394108): phosphatidylinositol 4,5-bisphosphate 3-kinase catalytic subunit beta isoform [K00922; EC 2.7.1.153]
* IRAK1 (109394352): interleukin-1 receptor-associated kinase 1 [K04730; EC 2.7.11.1]
* SHC4 (109394486): SHC-transforming protein 4 isoform X1 [K17449]
* TP53 (109394672): cellular tumor antigen p53 isoform X1 [K04451]
* NTRK3 (109394772): NT-3 growth factor receptor isoform X1 [K05101; EC 2.7.10.1]
* MAPK1 (109394900): mitogen-activated protein kinase 1 [K04371; EC 2.7.11.24]
* NFKBIB (109395326): NF-kappa-B inhibitor beta [K02581]
* BRAF (109395605): serine/threonine-protein kinase B-raf isoform X1 [K04365; EC 2.7.11.1]
* RPS6KA3 (109395688): ribosomal protein S6 kinase alpha-3 isoform X1 [K04373; EC 2.7.11.1]
* PIK3R1 (109395865): phosphatidylinositol 3-kinase regulatory subunit alpha isoform X1 [K02649]
* PRKCD (109395953): protein kinase C delta type isoform X1 [K06068; EC 2.7.11.13]
* MAPK14 (109395979): mitogen-activated protein kinase 14 isoform X1 [K04441; EC 2.7.11.24]
* MAPK13 (109395980): mitogen-activated protein kinase 13 isoform X1 [K04441; EC 2.7.11.24]
* MAP2K7 (109396087): dual specificity mitogen-activated protein kinase kinase 7 isoform X1 [K04431; EC 2.7.12.2]
* IRS1 (109396328): insulin receptor substrate 1 [K16172]
* MAPK12 (109396629): mitogen-activated protein kinase 12 isoform X1 [K04441; EC 2.7.11.24]
* MAPK11 (109396630): mitogen-activated protein kinase 11 isoform X1 [K04441; EC 2.7.11.24]
* CDC42 (109396744): cell division control protein 42 homolog isoform X1 [K04393]

## Compounds on the reference map, across all species
Calcium cation; Diacylglycerol; N-Acylsphingosine; D-myo-Inositol 1,4,5-trisphosphate; Phosphatidylinositol-3,4,5-trisphosphate

## Related pathways
* MAPK signaling pathway; Ubiquitin mediated proteolysis; Apoptosis; Long-term potentiation; Regulation of actin cytoskeleton
